# Utp18
Organism: Rattus norvegicus (translated from human by orthology)
Evidence: text mining, prediction, high-throughput screens or automatic expansion of pathway diagrams; not curated as such by hand
Identifier: A0A8I5ZPJ9

Text-mined or predicted regulation:
1. Transcription factors without a cited paper, each regulates transcription of Utp18: A0A8I5ZMQ8, E2f4, Egr1, Ets1, Fos, Foxa1, Gata3, Hnf4a, Mitf, Tfap2c [PAZAR, DoRothEA confidence D]; A0A8I5ZPH2 [ReMap, DoRothEA confidence D]; Ep300, Nrf1 [ENCODE-proximal]